One subsystem of AGORA2 Cardiobacterium valvarum F0432, a genome-scale metabolic model of Cardiobacterium valvarum F0432, version 2.01: 3 reactions and 1 gene.

1. Myo-Inositol 1-Phosphatase, EC 3.1.3.25
   H2O + 1D-myo-inositol 1-phosphate(2-) -> myo-inositol + phosphate  (cytosol)
   Genes: HMPREF9080_RS05625

2. Myo-Inositol 3-Phosphatase, EC 3.1.3.25
   H2O + 1D-myo-inositol 3-phosphate(2-) -> myo-inositol + phosphate  (cytosol)
   Genes: HMPREF9080_RS05625

3. Myo-Inositol 4-Phosphatase, EC 3.1.3.25
   H2O + 1D-myo-inositol 4-phosphate(2-) -> myo-inositol + phosphate  (cytosol)
   Genes: HMPREF9080_RS05625

Subsystem: Inositol phosphate metabolism